# Cellular respiration > oxidative phosphorylation > cytochrome c reductase complex > component QCR7

Organism: Helianthus annuus
Source: MapMan bin assignment (PLAZA 5.0)

Genes assigned to this bin (4):
- HanXRQChr03g0062131
- HanXRQChr05g0142301
- HanXRQChr06g0179891
- HanXRQChr06g0182081

Identifier: 2.4.3.6
Parent bin: Cellular respiration > oxidative phosphorylation > cytochrome c reductase complex
